Organism: Oryza sativa ssp. indica
Source: MapMan bin assignment (PLAZA 5.0)

Genes assigned to this bin (1):
- OsR498G0917554200.01

MapMan bin: Lipid metabolism > glycerolipid biosynthesis > triacylglycerol > phospholipid:diacylglycerol acyltransferase activities > phospholipid:diacylglycerol acyltransferase (PDAT)
Identifier: 5.2.3.2.1
Parent bin: Lipid metabolism > glycerolipid biosynthesis > triacylglycerol > phospholipid:diacylglycerol acyltransferase activities
